L-homocysteine biosynthesis in Kushneria konosiri

Class: Amino-acid biosynthesis. Proteins placed by automatic annotation (unreviewed entries).

Sub-pathway: L-homocysteine from S-adenosyl-L-homocysteine
Step 1 of 1: adenosylhomocysteinase (EC 3.13.2.1). Genes: ahcY (B9G99_04295, A0A2Z2H4K5)
  S-adenosyl-L-homocysteine + H2O = L-homocysteine + adenosine [RHEA:21708]
